Carbohydrate-active enzymes of one genome, by CAZy family (locus or protein name [GenBank protein]).
Glycoside Hydrolases (GH) in 3 proteins; GlycosylTransferases (GT) in 8 proteins; Carbohydrate Esterases (CE) in 1 proteins; Carbohydrate-Binding Modules (CBM) in 1 proteins

GH18
  I6I93_00670 [QQT91147.1]
GH23
  I6I93_04435 [QQT91800.1]
GH73
  I6I93_04925 [QQT90265.1]
GT4
  I6I93_07790 [QQT90777.1]
GT26
  I6I93_04180 [QQT91755.1]
GT28
  I6I93_00505 (MurG) [QQT91114.1]
GT51
  I6I93_07095 [QQT90658.1]
  I6I93_01990 [QQT91383.1]
GT119
  I6I93_00510 [QQT91115.1]
  I6I93_08820 [QQT90974.1]
GT121
  I6I93_07805 [QQT90780.1]
CE4
  I6I93_02065 [QQT91397.1]
CBM50
  I6I93_08595 [QQT90930.1]

The entry described above is Peptoniphilus harei FDAARGOS_1136.